A KEGG organism pathway
Organism: Corynebacterium macginleyi (Prokaryotes > Bacteria > Actinomycetota > Corynebacterium)
Projected from a reference pathway through KEGG orthologs, so not all of it need apply to this organism.

Reactions
- UDP-glucose <=> UDP-glucuronate. UDP-glucose + H2O + 2 NAD+ <=> UDP-glucuronate + 2 NADH + 2 H+ (R00286, EC 1.1.1.22). Catalysed by UDPglucose 6-dehydrogenase: GWO64_011030.
- D-Glucose 1-phosphate => UDP-glucose. UTP + D-Glucose 1-phosphate <=> Diphosphate + UDP-glucose (R00289, EC 2.7.7.9). Catalysed by UTP--glucose-1-phosphate uridylyltransferase: GWO64_008340.
- D-Ribulose 5-phosphate <=> D-Xylulose 5-phosphate (R01529, EC 5.1.3.1). Catalysed by ribulose-phosphate 3-epimerase: rpe (GWO64_005795).

The pathway described above: Pentose and glucuronate interconversions - Corynebacterium macginleyi
KEGG pathway cmf00040
Class: Metabolism > Carbohydrate metabolism
